L-arginine biosynthesis in Aspergillus heteromorphus CBS 117.55

Class: Amino-acid biosynthesis. Proteins placed by automatic annotation (unreviewed entries).

Sub-pathway: L-arginine from L-ornithine and carbamoyl phosphate
Step 3 of 3: argininosuccinate lyase (EC 4.3.2.1). Genes: BO70DRAFT_360665 (A0A317WMJ7)
  2-(N(omega)-L-arginino)succinate = fumarate + L-arginine [RHEA:24020]

Sub-pathway: N(2)-acetyl-L-ornithine from L-glutamate
Step 1 of 4: amino-acid N-acetyltransferase (EC 2.3.1.1). Genes: BO70DRAFT_365734 (A0A317V6S8)
  L-glutamate + acetyl-CoA = N-acetyl-L-glutamate + CoA + H(+) [RHEA:24292]
Step 1 of 4: amino-acid N-acetyltransferase (EC 2.3.1.1); glutamate N-acetyltransferase (EC 2.3.1.35). Genes: BO70DRAFT_364255 (A0A317VLG0)
  L-glutamate + acetyl-CoA = N-acetyl-L-glutamate + CoA + H(+) [RHEA:24292]
  N(2)-acetyl-L-ornithine + L-glutamate = N-acetyl-L-glutamate + L-ornithine [RHEA:15349]
Step 2 of 4: acetylglutamate kinase (EC 2.7.2.8). Genes: BO70DRAFT_379587 (A0A317W7Y6)
  N-acetyl-L-glutamate + ATP = N-acetyl-L-glutamyl 5-phosphate + ADP [RHEA:14629]

Not placed at a step:
Other members. Genes: BO70DRAFT_343923 (A0A317V9L7), BO70DRAFT_290768 (A0A317WB58), BO70DRAFT_360666 (A0A317WNT4)
